# RNA biosynthesis > RNA polymerase I-dependent transcription > transcription initiation factor (BRP1)

Organism: Arabidopsis thaliana
Source: MapMan bin assignment (MapMan store resource 532)

Genes assigned to this bin (1):
- PBRP (plant-specific TFIIB-related protein)

Identifier: 15.2.2
Parent bin: RNA biosynthesis > RNA polymerase I-dependent transcription
